Organism: Pisum sativum

Inferred computationally, by protein orthology, from the curated rice pathway; names of forms and residue numbers follow that pathway's proteins.

Steps (the source gives no order; links and order are inferred where one step's product is used by another):

1. Expression of MADS50 (ABA-independent)
Outputs: Psat4g198600
Compartment: nucleoplasm
Activated by: Mild drought [cytosol]
Leads to: step 2

2. Expression of Hd1 (ABA-independent)
Outputs: Psat3g193520
Compartment: nucleoplasm
Inhibited by: Psat4g198600

Genes (2): Psat3g193520, Psat4g198600

Name of the pathway: Drought escape (DE) via ABA-independent pathway
Plant Reactome R-PSA-9928946

Part of: Mild drought